Pathway: Glycolysis / Gluconeogenesis - Parus major (Great Tit)
KEGG pathway pmaj00010
Organism: Parus major (Great Tit) (Eukaryotes > Animals > Birds > Passeriformes)
Genes are placed on KEGG's reference pathway by orthology. The organism may not use every step.
Class: Metabolism > Carbohydrate metabolism

Glycolysis is the process of converting glucose into pyruvate and generating small amounts of ATP (energy) and NADH (reducing power). It is a central pathway that produces important precursor metabolites: six-carbon compounds of glucose-6P and fructose-6P and three-carbon compounds of glycerone-P, glyceraldehyde-3P, glycerate-3P, phosphoenolpyruvate, and pyruvate. Acetyl-CoA, another important precursor metabolite, is produced by oxidative decarboxylation of pyruvate. When the enzyme genes of this pathway are examined in completely sequenced genomes, the reaction steps of three-carbon compounds from glycerone-P to pyruvate form a conserved core module, which is found in almost all organisms and which sometimes contains operon structures in bacterial genomes. Gluconeogenesis is a synthesis pathway of glucose from noncarbohydrate precursors. It is essentially a reversal of glycolysis with minor variations of alternative paths.

Glycolysis (Embden-Meyerhof pathway), glucose => pyruvate (module M00001, complete in this genome)
1) alpha-D-Glucose => alpha-D-Glucose 6-phosphate. ATP + alpha-D-Glucose <=> ADP + alpha-D-Glucose 6-phosphate (R01786, EC 2.7.1.1, 2.7.1.2). Catalysed by hexokinase: 107206912, 107206960, HK3 (107210802), 107213868; glucokinase: GCK (107213875). Alternatively: alpha-D-Glucose + ADP <=> alpha-D-Glucose 6-phosphate + AMP (R09085, EC 2.7.1.147). Catalysed by ADP-dependent glucokinase: ADPGK (107209369).
2) alpha-D-Glucose 6-phosphate <=> D-Fructose 6-phosphate (R13199, EC 5.3.1.9). Catalysed by glucose-6-phosphate isomerase: GPI (107209659).
3) D-Fructose 6-phosphate => D-Fructose 1,6-bisphosphate. ATP + D-Fructose 6-phosphate <=> ADP + D-Fructose 1,6-bisphosphate (R00756, EC 2.7.1.11). Catalysed by 6-phosphofructokinase 1: PFKM (107198736), PFKP (107200057), PFKL (107209064).
4) D-Fructose 1,6-bisphosphate <=> Glycerone phosphate + D-Glyceraldehyde 3-phosphate (R01068, EC 4.1.2.13). Catalysed by fructose-bisphosphate aldolase, class I: 107199156, ALDOC (107213009), 107216390.
5) Glycerone phosphate <=> D-Glyceraldehyde 3-phosphate. D-Glyceraldehyde 3-phosphate <=> Glycerone phosphate (R01015, EC 5.3.1.1). Catalysed by triosephosphate isomerase (TIM): TPI1 (107207616).
6) D-Glyceraldehyde 3-phosphate <=> 3-Phospho-D-glyceroyl phosphate. D-Glyceraldehyde 3-phosphate + Orthophosphate + NAD+ <=> 3-Phospho-D-glyceroyl phosphate + NADH + H+ (R01061, EC 1.2.1.12). Catalysed by glyceraldehyde 3-phosphate dehydrogenase (phosphorylating): GAPDH (107211477).
7) 3-Phospho-D-glyceroyl phosphate <=> 3-Phospho-D-glycerate. ATP + 3-Phospho-D-glycerate <=> ADP + 3-Phospho-D-glyceroyl phosphate (R01512, EC 2.7.2.3). Catalysed by phosphoglycerate kinase: PGK1 (107203840).
8) 3-Phospho-D-glycerate <=> 2-Phospho-D-glycerate. 2-Phospho-D-glycerate <=> 3-Phospho-D-glycerate (R01518, EC 5.4.2.11). Catalysed by 2,3-bisphosphoglycerate-dependent phosphoglycerate mutase: PGAM1 (107206699); bisphosphoglycerate/phosphoglycerate mutase: BPGM (107204390).
9) 2-Phospho-D-glycerate <=> Phosphoenolpyruvate. 2-Phospho-D-glycerate <=> Phosphoenolpyruvate + H2O (R00658, EC 4.2.1.11). Catalysed by enolase 1/2/3: ENO2 (107207592), ENO1 (107213740); enolase 4: ENO4 (107206943).
10) Phosphoenolpyruvate => Pyruvate. ATP + Pyruvate <=> ADP + Phosphoenolpyruvate (R00200, EC 2.7.1.40). Catalysed by pyruvate kinase: PKM (107209380).

Gluconeogenesis, oxaloacetate => fructose-6P (module M00003, complete in this genome)
1) Oxaloacetate => Phosphoenolpyruvate. GTP + Oxaloacetate <=> GDP + Phosphoenolpyruvate + CO2 (R00431, EC 4.1.1.32). Catalysed by phosphoenolpyruvate carboxykinase (GTP): PCK1 (107213302). Alternatively: ITP + Oxaloacetate <=> IDP + Phosphoenolpyruvate + CO2 (R00726, EC 4.1.1.32). Catalysed by phosphoenolpyruvate carboxykinase (GTP): PCK1.
2) Phosphoenolpyruvate <=> 2-Phospho-D-glycerate. Reaction R00658 (ENO2, ENO1, ENO4), as in step 9 of module M00001.
3) 2-Phospho-D-glycerate <=> 3-Phospho-D-glycerate. Reaction R01518 (PGAM1, BPGM), as in step 8 of module M00001.
4) 3-Phospho-D-glycerate <=> 3-Phospho-D-glyceroyl phosphate. Reaction R01512 (PGK1), as in step 7 of module M00001.
5) 3-Phospho-D-glyceroyl phosphate <=> D-Glyceraldehyde 3-phosphate. Reaction R01061 (GAPDH), as in step 6 of module M00001.
6) D-Glyceraldehyde 3-phosphate <=> Glycerone phosphate. Reaction R01015 (TPI1), as in step 5 of module M00001.
7) Glycerone phosphate + D-Glyceraldehyde 3-phosphate <=> D-Fructose 1,6-bisphosphate. Reaction R01068 (107199156, ALDOC, 107216390), as in step 4 of module M00001.
8) D-Fructose 1,6-bisphosphate => D-Fructose 6-phosphate. D-Fructose 1,6-bisphosphate + H2O <=> D-Fructose 6-phosphate + Orthophosphate (R00762, EC 3.1.3.11). Catalysed by fructose-1,6-bisphosphatase I: FBP1 (107198219), FBP2 (107198220).

Pyruvate oxidation, pyruvate => acetyl-CoA (module M00307, complete in this genome)
1) Pyruvate + Thiamin diphosphate => 2-(alpha-Hydroxyethyl)thiamine diphosphate. Pyruvate + Thiamin diphosphate <=> 2-(alpha-Hydroxyethyl)thiamine diphosphate + CO2 (R00014, EC 1.2.4.1). Catalysed by pyruvate dehydrogenase E1 component subunit alpha: PDHA1 (107207275); pyruvate dehydrogenase E1 component subunit beta: PDHB (107210346).
2) 2-(alpha-Hydroxyethyl)thiamine diphosphate + Enzyme N6-(lipoyl)lysine <=> [Dihydrolipoyllysine-residue acetyltransferase] S-acetyldihydrolipoyllysine + Thiamin diphosphate (R03270, EC 1.2.4.1). Catalysed by pyruvate dehydrogenase E1 component subunit alpha: PDHA1; pyruvate dehydrogenase E1 component subunit beta: PDHB.
3) [Dihydrolipoyllysine-residue acetyltransferase] S-acetyldihydrolipoyllysine <=> Acetyl-CoA + Enzyme N6-(dihydrolipoyl)lysine. Acetyl-CoA + Enzyme N6-(dihydrolipoyl)lysine <=> CoA + [Dihydrolipoyllysine-residue acetyltransferase] S-acetyldihydrolipoyllysine (R02569, EC 2.3.1.12). Catalysed by pyruvate dehydrogenase E2 component (dihydrolipoyllysine-residue acetyltransferase): DLAT (107214466).
* Alternative to steps 1-3: Pyruvate => Acetyl-CoA. Pyruvate + CoA + NAD+ <=> Acetyl-CoA + CO2 + NADH + H+ (R00209, EC 1.2.1.104). Catalysed by pyruvate dehydrogenase E1 component subunit alpha: PDHA1; pyruvate dehydrogenase E1 component subunit beta: PDHB; dihydrolipoyl dehydrogenase: DLD (107205034); pyruvate dehydrogenase E2 component (dihydrolipoyllysine-residue acetyltransferase): DLAT.
4) Enzyme N6-(dihydrolipoyl)lysine <=> Enzyme N6-(lipoyl)lysine. Enzyme N6-(dihydrolipoyl)lysine + NAD+ <=> Enzyme N6-(lipoyl)lysine + NADH + H+ (R07618, EC 1.8.1.4). Catalysed by dihydrolipoyl dehydrogenase: DLD.

Further reactions
* alpha-D-Glucose <=> beta-D-Glucose (R01602, EC 5.1.3.3). Catalysed by aldose 1-epimerase: GALM (107202195).
* beta-D-Glucose => beta-D-Glucose 6-phosphate. ATP + beta-D-Glucose <=> ADP + beta-D-Glucose 6-phosphate (R01600, EC 2.7.1.1, 2.7.1.2). Catalysed by hexokinase: 107206912, 107206960, HK3, 107213868; glucokinase: GCK.
* beta-D-Glucose <=> beta-D-Glucose 6-phosphate. beta-D-Glucose + ADP <=> beta-D-Glucose 6-phosphate + AMP (R09086, EC 2.7.1.147). Catalysed by ADP-dependent glucokinase: ADPGK.
* alpha-D-Glucose 6-phosphate => alpha-D-Glucose. alpha-D-Glucose 6-phosphate + H2O <=> alpha-D-Glucose + Orthophosphate (R01788, EC 3.1.3.9). Catalysed by glucose-6-phosphatase: G6PC3 (107199063), G6PC2 (107207353), G6PC1 (107215190).
* alpha-D-Glucose 6-phosphate <=> beta-D-Glucose 6-phosphate (R02739, EC 5.3.1.9). Catalysed by glucose-6-phosphate isomerase: GPI.
* alpha-D-Glucose 6-phosphate <=> beta-D-Fructose 6-phosphate (R02740, EC 5.3.1.9). Catalysed by glucose-6-phosphate isomerase: GPI.
* 3-Phospho-D-glyceroyl phosphate <=> 2,3-Bisphospho-D-glycerate (R01662, EC 5.4.2.4). Catalysed by bisphosphoglycerate/phosphoglycerate mutase: BPGM.
* 2,3-Bisphospho-D-glycerate <=> 3-Phospho-D-glycerate. 2,3-Bisphospho-D-glycerate + Protein histidine <=> 3-Phospho-D-glycerate + Protein N(tau)-phospho-L-histidine (R01516, EC 5.4.2.11). Catalysed by bisphosphoglycerate/phosphoglycerate mutase: BPGM.
* 2,3-Bisphospho-D-glycerate => 2-Phospho-D-glycerate. 2,3-Bisphospho-D-glycerate + H2O <=> 2-Phospho-D-glycerate + Orthophosphate (R09532, EC 3.1.3.80). Catalysed by multiple inositol-polyphosphate phosphatase / 2,3-bisphosphoglycerate 3-phosphatase: MINPP1 (107207068).
* Acetate => Acetyl-CoA. ATP + Acetate + CoA <=> AMP + Diphosphate + Acetyl-CoA (R00235, EC 6.2.1.1). Catalysed by acetyl-CoA synthetase: ACSS1 (107201963), 107205891, ACSS2 (107213318).
* Acetaldehyde <=> Acetate. Acetaldehyde + NAD+ + H2O <=> Acetate + NADH + H+ (R00710, EC 1.2.1.3). Catalysed by aldehyde dehydrogenase (NAD+): ALDH16A1 (107199053), ALDH2 (107211700), ALDH3A2 (107212967); aldehyde dehydrogenase family 9 member A1: ALDH9A1 (107208324); aldehyde dehydrogenase family 7 member A1: ALDH7A1 (107198296).
* Acetaldehyde <=> Acetate. Acetaldehyde + NADP+ + H2O <=> Acetate + NADPH + H+ (R00711, EC 1.2.1.5). Catalysed by aldehyde dehydrogenase (NAD(P)+): 107205327, 107205328.
* (S)-Lactate <=> Pyruvate. (S)-Lactate + NAD+ <=> Pyruvate + NADH + H+ (R00703, EC 1.1.1.27). Catalysed by L-lactate dehydrogenase: LDHB (107205042), 107205764.
* Ethanol <=> Acetaldehyde. Ethanol + NADP+ <=> Acetaldehyde + NADPH + H+ (R00746, EC 1.1.1.2). Catalysed by alcohol dehydrogenase (NADP+): AKR1A1 (107208007).
* Ethanol <=> Acetaldehyde. Ethanol + NAD+ <=> Acetaldehyde + NADH + H+ (R00754, EC 1.1.1.1). Catalysed by S-(hydroxymethyl)glutathione dehydrogenase / alcohol dehydrogenase: 107202992; alcohol dehydrogenase 1/7: 107202990, 107202991.
* D-Glucose 1-phosphate <=> alpha-D-Glucose 6-phosphate (R00959, EC 5.4.2.2). Catalysed by phosphoglucomutase: PGM1 (107208365); phosphoglucomutase / phosphopentomutase: PGM2 (107203016).

Other genes on the map
* PDHX (107205796): pyruvate dehydrogenase protein X component, mitochondrial [K13997]

Compounds on the reference map, across all species
Pyruvate; Acetyl-CoA; D-Glucose; Acetate; Oxaloacetate; Thiamin diphosphate; Phosphoenolpyruvate; Acetaldehyde; D-Fructose 6-phosphate; D-Glucose 1-phosphate; Glycerone phosphate; D-Glyceraldehyde 3-phosphate; (S)-Lactate; 3-Phospho-D-glycerate; beta-D-Glucose; 3-Phospho-D-glyceroyl phosphate; alpha-D-Glucose; D-Fructose 1,6-bisphosphate; Ethanol; 2-Phospho-D-glycerate; alpha-D-Glucose 6-phosphate; 2,3-Bisphospho-D-glycerate; beta-D-Glucose 6-phosphate; Salicin; 2-(alpha-Hydroxyethyl)thiamine diphosphate; Arbutin; Arbutin 6-phosphate; Salicin 6-phosphate; Enzyme N6-(lipoyl)lysine; Enzyme N6-(dihydrolipoyl)lysine; [Dihydrolipoyllysine-residue acetyltransferase] S-acetyldihydrolipoyllysine

Modules complete in this genome
* Glycolysis, core module involving three-carbon compounds (M00002)
* Gluconeogenesis, oxaloacetate => fructose-6P (M00003)
* Glycolysis (Embden-Meyerhof pathway), glucose => pyruvate (M00001)
* Pyruvate oxidation, pyruvate => acetyl-CoA (M00307)

Related pathways
* Citrate cycle (TCA cycle); Pentose phosphate pathway; Starch and sucrose metabolism; Pyruvate metabolism; Propanoate metabolism
